# Base excision repair - Providencia rettgeri
KEGG pathway prg03410
Organism: Providencia rettgeri (Prokaryotes > Bacteria > Enterobacteria > Providencia)
Genes are placed on KEGG's reference pathway by orthology. The organism may not use every step.
Class: Genetic Information Processing > Replication and repair

[Genes]
* nth (RB151_023130): Endonuclease III [K10773; EC 3.2.2.-, 4.2.99.18]
* ung (RB151_028670): Uracil-DNA glycosylase [K03648; EC 3.2.2.27]
* mutY (RB151_009460): A/G-specific adenine glycosylase [K03575; EC 3.2.2.31]
* mutM (RB151_044290): Formamidopyrimidine-DNA glycosylase [K10563; EC 3.2.2.23, 4.2.99.18]
* alkA (RB151_002530): DNA-3-methyladenine glycosylase [K01247; EC 3.2.2.21]
* tag (RB151_003250): DNA-3-methyladenine glycosylase 1 [K01246; EC 3.2.2.20]
* xthA (RB151_023750): Exodeoxyribonuclease III [K01142; EC 3.1.11.2]
* nfo (RB151_025890): Endonuclease 4 [K01151; EC 3.1.21.2]
* polA (RB151_003560): DNA polymerase I [K02335; EC 2.7.7.7]
* recJ (RB151_029960): Single-stranded-DNA-specific exonuclease RecJ [K07462; EC 3.1.-.-]
* ligB (RB151_003190): DNA ligase B [K01972; EC 6.5.1.2]
* ligA (RB151_027660): DNA ligase [K01972; EC 6.5.1.2]
